Cell adhesion molecules - Mauremys reevesii (Reeves's turtle)
KEGG pathway mrv04514
Organism: Mauremys reevesii (Reeves's turtle) (Eukaryotes > Animals > Reptiles > Testudines)
Derived from the reference map by orthology, which does not show that the pathway is active here.
Class: Environmental Information Processing > Signaling molecules and interaction

Interactions and regulation (reference wiring, genes placed by orthology)
  CLDN1 group (CLDN1, CLDN2, CLDN18, CLDN16, CLDN11, CLDN25, CLDN7, CLDN15, CLDN14, CLDN5, CLDN3, CLDN19, CLDN12, CLDN20, CLDN10, CLDN23, LOC120372223, LOC120387587, LOC120387588, LOC120388016, LOC120389183, LOC120395920, LOC120395921, LOC120397079, LOC120397123, LOC120397128, LOC120403335, LOC120403338, LOC120406002, LOC120407036) binds CLDN1 group.
  OCLN/LOC120391961 binds OCLN/LOC120391961.
  F11R/LOC120390088 binds F11R/LOC120390088 and the complex of ITGB2 + LOC120403129.
  NECTIN3/120375385 [NECTIN3]/120375715 [NECTIN3] binds NECTIN1.
  CD80 activates CD28, CTLA4/LOC120398043 and LOC120408000.
  ICOSLG activates LOC120375124, CD28 and CTLA4/LOC120398043.
  VSIR activates IGSF11/120389946 [IGSF11].
  LOC120408000 activates CD80.
  LOC120383803 group (LOC120383803, LOC120393297, LOC120393298, LOC120393300, LOC120393307, LOC120393308, LOC120393790, LOC120393792, LOC120393804, LOC120394812, LOC120394814, LOC120394819, LOC120394831, LOC120395132, LOC120406094, LOC120406095, LOC120408015, LOC120408016) activates CD8B/120405576 [CD8A]/120406638 [CD8A] and 120392894 [TRAV].
  F11R/LOC120390088 binds JAM2 and JAM3.
  JAM3 binds JAM2 and JAM3.
  JAM2 binds JAM2 and JAM3.
  ESAM binds ESAM.
  CDH5 binds CDH5.
  JAM3 binds the complex of ITGB2 + LOC120395038/LOC120403130/LOC120403136.
  CDH2 activates CDH2.
  L1CAM binds NCAM1/NCAM2 and L1CAM.
  NCAM1/NCAM2 binds NCAM1/NCAM2.
  CADM1 binds CADM1.
  NEGR1 binds NEGR1.
  NFASC binds the complex of CNTNAP1 + CNTN1.
  CNTN2 binds the complex of CNTNAP2 + CNTN2.
  NECTIN1 activates NECTIN1.
  120384549 [CDH1] activates 120384549 [CDH1].
  120368561 [MHC2] group (120368561 [MHC2], 120368665 [MHC2], 120393305 [MHC2], 120393310 [MHC2], 120393311 [MHC2], 120393312 [MHC2], 120393313 [MHC2], 120393314 [MHC2], 120393315 [MHC2], 120393316 [MHC2], 120394832 [MHC2], 120394833 [MHC2], 120394836 [MHC2], 120394837 [MHC2], 120394839 [MHC2], 120394842 [MHC2], 120394845 [MHC2], 120394846 [MHC2], 120394847 [MHC2], 120394848 [MHC2], 120394849 [MHC2], 120401274 [MHC2]) activates CD4 and 120392894 [TRAV].
  LOC120408000 activates 120372204 [PDCD1].
  CD40 binds CD40LG.
  NECTIN2 activates CD226 and TIGIT.
  NECTIN3/120375385 [NECTIN3]/120375715 [NECTIN3] activates TIGIT.
  PECAM1 binds PECAM1.
  CD99L2/XG/LOC120394450 binds CD99L2/XG/LOC120394450.
  The complex of ITGA9 + ITGB1 activates 120370982 [VCAM1].
  120370982 [VCAM1] binds the complex of ITGB7 + ITGA4.
  JAM2 binds the complex of ITGB1 + ITGA4.
  The complex of ITGB1 + ITGA4 activates 120370982 [VCAM1].
  LRRC4C activates NTNG1.
  LRRC4 activates NTNG2.
  LRRC4B activates PTPRF.
  MPZ binds MPZ.
  LOC120390291/LOC120392711 binds LOC120390291/LOC120392711.
  120384549 [CDH1] binds 120384549 [CDH1].
  CDH2 binds CDH2.
  120408002 [PDCD1LG2] activates 120372204 [PDCD1].
  ALCAM binds CD6.
  CD40LG activates CD40.
  CD28 activates CD80.
  JAM3 binds the complex of ITGB2 + LOC120395038/LOC120403130/LOC120403136.
  120370578 [SELP]/120370653 [SELP] binds SELPLG.
  SELPLG activates 120370578 [SELP]/120370653 [SELP] and 120370656 [SELE].
  120370656 [SELE] binds GLG1.
  MADCAM1 binds the complex of ITGB7 + ITGA4.
  NRXN1/NRXN3/NRXN2 activates NLGN3 group (NLGN3, NLGN1, NLGN2, NLGN4X).
  PTPRS binds SLITRK1 group (SLITRK1, SLITRK2, SLITRK5, SLITRK6).
  PTPRD binds SLITRK3.
  NECTIN2 binds NECTIN3/120375385 [NECTIN3]/120375715 [NECTIN3].
  The complex of ITGB2 + LOC120403129 activates CD226.
  PECAM1 activates PECAM1.
  CNTN1 activates NRCAM.
  NCAM1/NCAM2 activates NCAM1/NCAM2.
  CADM3 binds CADM3.
  PTPRM binds PTPRM.
  NFASC binds the complex of CNTNAP1 + CNTN1.
  120384682 [CDH3] binds 120384682 [CDH3].
  PTPRC binds CD22/120389962 [CD22].
  SPN binds SIGLEC1.
  JAML binds CXADR/120389983 [CXADR].
  L1CAM activates L1CAM.
  CNTN2 binds CNTN2 and L1CAM.
  CNTN2 binds the complex of CNTNAP2 + CNTN2.
  CDH4 activates CDH4.
  CDH15 binds CDH15.

Genes
  CD40 (120379730): tumor necrosis factor receptor superfamily member 5 isoform X1 [K03160]
  CD40LG (120371362): CD40 ligand isoform X1 [K03161]
  CD80 (120395863): T-lymphocyte activation antigen CD80 [K05412]
  120384549: B-cadherin-like [K05689]
  PTPRM (120397607): receptor-type tyrosine-protein phosphatase mu isoform X1 [K05693; EC 3.1.3.48]
  PTPRF (120370826): receptor-type tyrosine-protein phosphatase F isoform X1 [K05695; EC 3.1.3.48]
  LOC120403129 (120403129): integrin alpha-L-like [K05718]
  ITGB1 (120399576): integrin beta-1 isoform X1 [K05719]
  NECTIN1 (120375580): nectin-1 [K06081]
  CLDN1 (120371244): claudin-1 [K06087]
  LOC120372223 (120372223): claudin-19-like isoform X1 [K06087]
  CLDN2 (120372242): claudin-2 [K06087]
  CLDN18 (120372512): claudin-18 [K06087]
  CLDN16 (120372520): claudin-16 [K06087]
  CLDN11 (120372654): claudin-11 [K06087]
  CLDN25 (120375783): putative claudin-25 [K06087]
  CLDN7 (120381619): claudin-7 [K06087]
  CLDN15 (120381820): claudin-15 [K06087]
  CLDN14 (120385909): claudin-14 [K06087]
  CLDN5 (120386087): claudin-5 [K06087]
  CLDN3 (120387080): claudin-3 [K06087]
  LOC120387587 (120387587): claudin-4-like [K06087]
  LOC120387588 (120387588): claudin-4-like [K06087]
  CLDN19 (120387902): claudin-19 [K06087]
  LOC120388016 (120388016): claudin-16-like [K06087]
  LOC120389183 (120389183): claudin-1-like [K06087]
  LOC120395920 (120395920): claudin-8-like [K06087]
  LOC120395921 (120395921): claudin-8-like [K06087]
  LOC120397079 (120397079): claudin-7-like isoform X1 [K06087]
  LOC120397123 (120397123): claudin-34-like [K06087]
  LOC120397128 (120397128): claudin-34-like [K06087]
  CLDN12 (120398997): claudin-12 [K06087]
  CLDN20 (120399947): claudin-20 [K06087]
  LOC120403335 (120403335): claudin-9-like [K06087]
  LOC120403338 (120403338): claudin-4-like [K06087]
  CLDN10 (120404736): claudin-10 [K06087]
  LOC120406002 (120406002): claudin-34-like [K06087]
  CLDN23 (120406771): claudin-23 [K06087]
  LOC120407036 (120407036): claudin-22-like [K06087]
  LOC120391961 (120391961): occludin-like [K06088]
  OCLN (120408328): occludin [K06088]
  LOC120390088 (120390088): junctional adhesion molecule A-like isoform X1 [K06089]
  F11R (120390089): junctional adhesion molecule A [K06089]
  SDC1 (120402381): syndecan-1 [K06257]
  CD2 (120395441): T-cell surface antigen CD2 isoform X1 [K06449]
  CD4 (120395998): T-cell surface glycoprotein CD4 isoform X1 [K06454]
  CD6 (120402854): T-cell differentiation antigen CD6 isoform X1 [K06456]
  120405576: T-cell surface glycoprotein CD8 alpha chain-like [K06458]
  120406638: T-cell surface glycoprotein CD8 alpha chain-like [K06458]
  CD8B (120406568): T-cell surface glycoprotein CD8 beta chain isoform X1 [K06459]
  LOC120395038 (120395038): integrin alpha-D-like [K06461]
  LOC120403130 (120403130): integrin alpha-X-like [K06461]
  LOC120403136 (120403136): integrin alpha-D-like [K06461]
  ITGB2 (120374576): integrin beta-2 isoform X1 [K06464]
  120389962: B-cell receptor CD22-like [K06467]
  CD22 (120390770): B-cell receptor CD22 isoform X1 [K06467]
  CD28 (120374238): T-cell-specific surface glycoprotein CD28 [K06470]
  PECAM1 (120384083): platelet endothelial cell adhesion molecule isoform X1 [K06471]
  CD34 (120404366): hematopoietic progenitor cell antigen CD34 isoform X1 [K06474]
  SPN (120404134): leukosialin [K06477]
  PTPRC (120371015): receptor-type tyrosine-protein phosphatase C [K06478; EC 3.1.3.48]
  ITGA4 (120374569): LOW QUALITY PROTEIN: integrin alpha-4 [K06483]
  ITGA6 (120374816): integrin alpha-6 isoform X1 [K06485]
  ITGAV (120374664): integrin alpha-V [K06487]
  NCAM1 (120375809): neural cell adhesion molecule 1 isoform X1 [K06491]
  NCAM2 (120395698): neural cell adhesion molecule 2 [K06491]
  120370656: E-selectin-like isoform X1 [K06494]
  120370578: P-selectin-like [K06496]
  120370653: E-selectin-like isoform X1 [K06496]
  CD99L2 (120371499): CD99 antigen-like protein 2 isoform X1 [K06520]
  XG (120383711): glycoprotein Xg [K06520]
  LOC120394450 (120394450): CD99 antigen-like [K06520]
  120370982: vascular cell adhesion protein 1-like isoform X1 [K06527]
  NECTIN2 (120390304): nectin-2 isoform X1 [K06531]
  CDH5 (120384286): cadherin-5 isoform X1 [K06533]
  CTLA4 (120375125): cytotoxic T-lymphocyte protein 4 [K06538]
  LOC120398043 (120398043): cytotoxic T-lymphocyte protein 4-like [K06538]
  SELPLG (120385906): P-selectin glycoprotein ligand 1 isoform X1 [K06544]
  ALCAM (120370034): CD166 antigen isoform X1 [K06547]
  SIGLEC1 (120407162): sialoadhesin isoform X1 [K06548]
  L1CAM (120388585): LOW QUALITY PROTEIN: neural cell adhesion molecule L1 [K06550]
  CD226 (120397632): CD226 antigen [K06567]
  ITGA8 (120397033): integrin alpha 8 [K06584]
  ITGA9 (120398905): integrin alpha 9 [K06585]
  ITGB7 (120391315): integrin beta-7 isoform X1 [K06590]
  ITGB8 (120398347): integrin beta-8 isoform X1 [K06591]
  NECTIN3 (120370516): nectin-3 isoform X1 [K06592]
  120375385: nectin-3-like [K06592]
  120375715: nectin-3-like [K06592]
  120408002: programmed cell death 1 ligand 2-like isoform X1 [K06708]
  ICOSLG (120398133): ICOS ligand [K06710]
  LOC120375124 (120375124): inducible T-cell costimulator-like isoform X1 [K06713]
  JAM2 (120395586): junctional adhesion molecule B isoform X1 [K06735]
  CDH2 (120398164): cadherin-2 [K06736]
  120372204: programmed cell death protein 1-like isoform X1 [K06744]
  LOC120408000 (120408000): programmed cell death 1 ligand 1-like isoform X1 [K06745]
  CD276 (120374027): CD276 antigen isoform X1 [K06746]
  120383703: CD276 antigen-like isoform X1 [K06746]
  120390000: CD276 antigen-like [K06746]
  120390016: CD276 antigen-like [K06746]
  120390142: CD276 antigen-like [K06746]
  120404561: CD276 antigen-like isoform X1 [K06746]
  VTCN1 (120397574): immune costimulatory protein B7-H4 [K06747]
  LOC120383803 (120383803): class I histocompatibility antigen, F10 alpha chain-like [K06751]
  LOC120393297 (120393297): class I histocompatibility antigen, F10 alpha chain-like [K06751]
  LOC120393298 (120393298): H-2 class I histocompatibility antigen, Q9 alpha chain-like [K06751]
  LOC120393300 (120393300): class I histocompatibility antigen, F10 alpha chain-like [K06751]
  LOC120393307 (120393307): class I histocompatibility antigen, F10 alpha chain-like isoform X1 [K06751]
  LOC120393308 (120393308): major histocompatibility complex class I-related gene protein-like isoform X1 [K06751]
  LOC120393790 (120393790): class I histocompatibility antigen, F10 alpha chain-like isoform X1 [K06751]
  LOC120393792 (120393792): class I histocompatibility antigen, F10 alpha chain-like isoform X1 [K06751]
  LOC120393804 (120393804): major histocompatibility complex class I-related gene protein-like [K06751]
  LOC120394812 (120394812): class I histocompatibility antigen, F10 alpha chain-like [K06751]
  LOC120394814 (120394814): H-2 class I histocompatibility antigen, Q9 alpha chain-like [K06751]
  LOC120394819 (120394819): major histocompatibility complex class I-related gene protein-like [K06751]
  LOC120394831 (120394831): class I histocompatibility antigen, F10 alpha chain-like [K06751]
  LOC120395132 (120395132): class I histocompatibility antigen, F10 alpha chain-like [K06751]
  LOC120406094 (120406094): major histocompatibility complex class I-related gene protein-like [K06751]
  LOC120406095 (120406095): major histocompatibility complex class I-related gene protein-like [K06751]
  LOC120408015 (120408015): class I histocompatibility antigen, F10 alpha chain-like isoform X1 [K06751]
  LOC120408016 (120408016): class I histocompatibility antigen, F10 alpha chain-like [K06751]
  120368561: H-2 class II histocompatibility antigen, E-S beta chain-like isoform X1 [K06752]
  120368665: HLA class II histocompatibility antigen, DP alpha 1 chain-like isoform X1 [K06752]
  120393305: H-2 class II histocompatibility antigen, E-S beta chain-like [K06752]
  120393310: H-2 class II histocompatibility antigen, E-S beta chain-like [K06752]
  120393311: H-2 class II histocompatibility antigen, E-S beta chain-like [K06752]
  120393312: LOW QUALITY PROTEIN: HLA class II histocompatibility antigen, DM beta chain-like [K06752]
  120393313: HLA class II histocompatibility antigen, DR alpha chain-like isoform X1 [K06752]
  120393314: HLA class II histocompatibility antigen, DR alpha chain-like isoform X1 [K06752]
  120393315: HLA class II histocompatibility antigen, DR alpha chain-like [K06752]
  120393316: class II histocompatibility antigen, M alpha chain-like [K06752]
  120394832: HLA class II histocompatibility antigen, DM beta chain-like [K06752]
  120394833: HLA class II histocompatibility antigen, DR alpha chain-like isoform X1 [K06752]
  120394836: HLA class II histocompatibility antigen, DR alpha chain-like [K06752]
  120394837: class II histocompatibility antigen, M alpha chain-like [K06752]
  120394839: HLA class II histocompatibility antigen, DP beta 1 chain-like isoform X1 [K06752]
  120394842: H-2 class II histocompatibility antigen, E-S beta chain-like [K06752]
  120394845: H-2 class II histocompatibility antigen, E-S beta chain-like [K06752]
  120394846: HLA class II histocompatibility antigen, DR beta 5 chain-like isoform X1 [K06752]
  120394847: HLA class II histocompatibility antigen, DR alpha chain-like isoform X1 [K06752]
  120394848: HLA class II histocompatibility antigen, DR alpha chain-like isoform X1 [K06752]
  120394849: HLA class II histocompatibility antigen, DR alpha chain-like isoform X1 [K06752]
  120401274: rano class II histocompatibility antigen, A beta chain-like isoform X1 [K06752]
  NRCAM (120386685): neuronal cell adhesion molecule [K06756]
  NFASC (120404180): neurofascin [K06757]
  CNTN1 (120386662): contactin 1 [K06759]
  CNTN2 (120404182): contactin 2 [K06760]
  NEO1 (120373501): neogenin [K06766]
  MPZ (120389985): myelin protein zero [K06770]
  LOC120390291 (120390291): myelin associated glycoprotein [K06771]
  LOC120392711 (120392711): myelin associated glycoprotein [K06771]
  NEGR1 (120369626): neuronal growth regulator 1 [K06775]
  PTPRD (120407468): receptor-type tyrosine-protein phosphatase delta isoform X1 [K06777; EC 3.1.3.48]
  PTPRS (120391520): receptor-type tyrosine-protein phosphatase S isoform X1 [K06778; EC 3.1.3.48]
  MADCAM1 (120391585): mucosal vascular addressin cell adhesion molecule 1 [K06779]
  CADM3 (120390213): cell adhesion molecule 3 [K06780]
  CADM1 (120375677): cell adhesion molecule 1 [K06781]
  JAM3 (120375856): junctional adhesion molecule 3 [K06785]
  ESAM (120375672): endothelial cell adhesion molecule [K06787]
  120389983: coxsackievirus and adenovirus receptor [K06788]
  CXADR (120407462): coxsackievirus and adenovirus receptor [K06788]
  IGSF11 (120383440): immunoglobulin superfamily, member 11 [K06791]
  120389946: immunoglobulin superfamily, member 11 [K06791]
  VCAN (120407855): versican core protein [K06793]
  120384682: cadherin 3, type 1, P-cadherin [K06796]
  CDH4 (120380386): cadherin 4, type 1, R-cadherin [K06797]
  CDH15 (120384499): cadherin 15, M-cadherin [K06809]
  GLG1 (120384321): Golgi apparatus protein 1 [K06816]
  NRXN1 (120400802): neurexin-1 isoform X1 [K07377]
  NRXN3 (120404774): neurexin 3 isoform X1 [K07377]
  NRXN2 (120409529): neurexin-2-beta isoform X1 [K07377]
  NLGN3 (120371428): neuroligin-3 isoform X1 [K07378]
  NLGN1 (120372367): neuroligin-1 [K07378]
  NLGN2 (120381768): neuroligin-2 isoform X1 [K07378]
  NLGN4X (120396039): neuroligin-4, X-linked isoform X1 [K07378]
  CNTNAP1 (120392279): contactin associated protein 1 [K07379]
  CNTNAP2 (120397719): contactin associated protein-like 2 [K07380]
  NTNG1 (120371056): netrin-G1 [K07522]
  LRRC4C (120405209): netrin-G1 ligand [K07523]
  120392894: T cell receptor alpha chain V region [K10784]
  SDC2 (120399058): syndecan-2 [K16336]
  SDC3 (120389188): syndecan 3 [K16337]
  SDC4 (120381305): syndecan 4 [K16338]
  TIGIT (120373121): T-cell immunoreceptor with Ig and ITIM domains [K16350]
  LRRC4 (120395639): netrin-G2 ligand [K16351]
  NTNG2 (120386882): netrin-G2 [K16359]
  LRRC4B (120388643): netrin-G3 ligand [K16360]
  VSIR (120368740): V-type immunoglobulin domain-containing suppressor of T-cell activation [K23268]
  SLITRK1 (120395525): SLIT and NTRK-like protein 1 [K25832]
  SLITRK2 (120372444): SLIT and NTRK-like protein 2 [K25833]
  SLITRK3 (120371852): SLIT and NTRK-like protein 3 [K25834]
  SLITRK5 (120375713): SLIT and NTRK-like protein 5 [K25836]
  SLITRK6 (120397133): SLIT and NTRK-like protein 6 [K25837]
  JAML (120375778): junctional adhesion molecule-like [K28137]
